A KEGG organism pathway
Organism: Schleiferilactobacillus harbinensis (Prokaryotes > Bacteria > Bacilli > Schleiferilactobacillus)
The steps and any description are KEGG's general ones. This genome's genes are matched to them by orthology.

Genes:
- D1010_01285: D-alanine--D-alanine ligase [K01921; EC 6.3.2.4]
- D1010_03750: D-alanine--D-alanine ligase [K01921; EC 6.3.2.4]
- alr (D1010_01110): alanine racemase [K01775; EC 5.1.1.1]
- D1010_03770: alanine racemase [K01775; EC 5.1.1.1]
- murF (D1010_03755): UDP-N-acetylmuramoyl-tripeptide--D-alanyl-D-alanine ligase [K01929; EC 6.3.2.10]
- D1010_07935: phospho-N-acetylmuramoyl-pentapeptide-transferase [K01000; EC 2.7.8.13]
- murG (D1010_07945): undecaprenyldiphospho-muramoylpentapeptide beta-N-acetylglucosaminyltransferase [K02563; EC 2.4.1.227]

The pathway described above: Vancomycin resistance - Schleiferilactobacillus harbinensis
KEGG pathway lhb01502
Class: Human Diseases > Drug resistance: antimicrobial

Vancomycin (VCM) is a glycopeptide antibiotic agent that inhibits the synthesis of peptidolgycan in the production of bacterial cell walls. It is active in most Gram-positive bacteria and acts by binding to the D-Ala-D-Ala C-terminus of pentapeptide, thus blocking the addition of subunits to the peptidoglycan backbone. The resistance to VCM was first described among enterococci in the late 1980s in Europe. Subsequently, vancomycin-resistant enteococci (VRE) have been observed in many countries. The genes encoding resistance are carried on plasmids that can tranfer themselves from cell to cell and on tranponsons that can jump from plamids to the chromosome. Up to now, at least six resistance operon types are characterized, namely VanA, VanB, VanC, VanD, VanE and VanG. The VanA and VanB operons are detected on plasmids or in the chromosome, whereas the rest are found in the chromosome. In addition, Streptomyces, which is non-pathogenic, non-glycopeptide-producing actinomycete, also shows high-level resistance to VCM. In Streptomyces, novel genes (vanK and vanJ) are characterized with no counterparts found in the resistance clusters of pathogenic bacteria. The expression of vancomycin resistance pathway is induced by the VanS-VanR two component system, and D-Ala-D-Lac or D-Ala-D-Ser dipsipeptides are formed in place of D-Ala-D-Ala dipeptide. Thus, VCM cannot bind to pentadepsipeptide[D-Lac] or pentadepsipeptide[D-Ser]. The D-Ala-D-Lac variation shows high levels of resistance to VCM, especially in VanA type, wheras the D-Ala-D-Ser variation shows low levels of resistance. The modified pepidoglycan can interact with cross-linking enzymes (PBPs), thus cell wall is successfully formed.
